Organism: Flavobacterium pallidum. Proteins placed by automatic annotation (unreviewed entries).

Sub-pathway: heme O from protoheme
Step 1 of 1: heme o synthase (EC 2.5.1.141). Genes: cyoE (HYN49_05520, A0A2S1SG98)
  heme b + (2E,6E)-farnesyl diphosphate + H2O = Fe(II)-heme o + diphosphate [RHEA:28070]

Pathway: heme O biosynthesis (porphyrin-containing compound metabolism) in Flavobacterium pallidum.
